Pathway: D-Amino acid metabolism - Dermacoccus sp. PAMC28757
KEGG pathway derm00470
Organism: Dermacoccus sp. PAMC28757 (Prokaryotes > Bacteria > Actinomycetota > Dermacoccus)
Projected from a reference pathway through KEGG orthologs, so not all of it need apply to this organism.
Class: Metabolism > Metabolism of other amino acids

Reactions
* D-Arginine => D-Ornithine. D-Arginine + H2O <=> D-Ornithine + Urea (R02458, EC 3.5.3.10). Catalysed by guanidinobutyrase / D-arginase: speB (H7F30_05000).
* L-Alanine <=> D-Alanine (R00401, EC 5.1.1.1). Catalysed by alanine racemase: H7F30_07050.
* D-Alanine => D-Alanyl-D-alanine. ATP + 2 D-Alanine <=> ADP + Orthophosphate + D-Alanyl-D-alanine (R01150, EC 6.3.2.4). Catalysed by D-alanine-D-alanine ligase: H7F30_08485.
* D-Glutamine => D-Glutamate. D-Glutamine + H2O <=> D-Glutamate + Ammonia (R01579, EC 3.5.1.2). Catalysed by glutaminase: H7F30_02720; phosphoribosylformylglycinamidine synthase subunit PurQ / glutaminase: purQ (H7F30_05820).
* D-Glutamate => UDP-N-acetylmuramoyl-L-alanyl-D-glutamate. ATP + UDP-N-acetylmuramoyl-L-alanine + D-Glutamate <=> ADP + Orthophosphate + UDP-N-acetylmuramoyl-L-alanyl-D-glutamate (R02783, EC 6.3.2.9). Catalysed by UDP-N-acetylmuramoylalanine--D-glutamate ligase: H7F30_12340.
* L-Glutamate <=> D-Glutamate (R00260, EC 5.1.1.3). Catalysed by glutamate racemase: H7F30_13100.
* D-Phenylalanine => Phenylpyruvate. D-Phenylalanine + H2O + Quinone <=> Phenylpyruvate + Ammonia + Hydroquinone (R01374, EC 1.4.5.1). Catalysed by D-amino-acid dehydrogenase: H7F30_03705.
* LL-2,6-Diaminoheptanedioate <=> meso-2,6-Diaminoheptanedioate (R02735, EC 5.1.1.7). Catalysed by diaminopimelate epimerase: H7F30_12540.
